Glutamine biosynthesis in Pectobacterium parmentieri SCC3193

Genome GCF_000260925.1 (Gammaproteobacteria); 6 of 6 orthologous groups present.

- GdhA, Glutamate dehydrogenase (COG0334; EC 1.4.1.2;EC 1.4.1.4): W5S_RS22630 (WP_014702077.1, 447 aa)
- GlnA, Glutamine synthetase (COG0174; EC 6.3.1.2): W5S_RS22745 (WP_014702094.1, 469 aa)
- GltB1, Glutamate synthase domain 1 (COG0067; EC 1.4.1.13): W5S_RS01600 (WP_014698517.1, 1486 aa)
- GltB2, Glutamate synthase domain 2 (COG0069; EC 1.4.1.13): W5S_RS01600 (WP_014698517.1, 1486 aa)
- GltB3, Glutamate synthase domain 3 (COG0070; EC 1.4.1.13): W5S_RS01600 (WP_014698517.1, 1486 aa)
- GltD, NADPH-dependent glutamate synthase small chain (COG0493; EC 1.4.1.13): W5S_RS01595 (WP_012822109.1, 472 aa), W5S_RS03220 (WP_014698713.1, 685 aa), W5S_RS23230 (WP_014702174.1, 674 aa)
